# N-Glycan biosynthesis - Oncorhynchus tshawytscha (Chinook salmon)
KEGG pathway otw00510
Organism: Oncorhynchus tshawytscha (Chinook salmon) (Eukaryotes > Animals > Fishes > other Teleostei)
Derived from the reference map by orthology, which does not show that the pathway is active here.
Class: Metabolism > Glycan biosynthesis and metabolism

N-glycans or asparagine-linked glycans are major constituents of glycoproteins in eukaryotes. N-glycans are covalently attached to asparagine with the consensus sequence of Asn-X-Ser/Thr by an N-glycosidic bond, GlcNAc b1- Asn. Biosynthesis of N-glycans begins on the cytoplasmic face of the ER membrane with the transferase reaction of UDP-GlcNAc and the lipid-like precursor P-Dol (dolichol phosphate) to generate GlcNAc a1- PP-Dol. After sequential addition of monosaccharides by ALG glycosyltransferases, the N-glycan precursor is attached by the OST (oligosaccharyltransferase) complex to the polypeptide chain that is being synthesized and translocated through the ER membrane. The protein-bound N-glycan precursor is subsequently trimmed, extended, and modified in the ER and Golgi by a complex series of reactions catalyzed by membrane-bound glycosidases and glycosyltransferases. N-glycans thus synthesized are classified into three types: high-mannose type, complex type, and hybrid type. Defects in N-glycan biosynthesis lead to a variety of human diseases known as congenital disorders of glycosylation.

[N-glycan precursor biosynthesis (module M00055, complete in this genome)]
Step 1: Dolichyl phosphate => N-Acetyl-D-glucosaminyldiphosphodolichol. UDP-N-acetyl-alpha-D-glucosamine + Dolichyl phosphate <=> UMP + N-Acetyl-D-glucosaminyldiphosphodolichol (R05969, EC 2.7.8.15). Catalysed by UDP-N-acetylglucosamine--dolichyl-phosphate N-acetylglucosaminephosphotransferase: dpagt1 (112228987).
Step 2: N-Acetyl-D-glucosaminyldiphosphodolichol => N,N'-Chitobiosyldiphosphodolichol. UDP-N-acetyl-D-glucosamine + N-Acetyl-D-glucosaminyldiphosphodolichol <=> UDP + N,N'-Chitobiosyldiphosphodolichol (R05970, EC 2.4.1.141). Catalysed by beta-1,4-N-acetylglucosaminyltransferase: alg13 (112229055), 112231139, zgc:92907 (112256222); beta-1,4-N-acetylglucosaminyltransferase: alg14 (112227619).
Step 3: N,N'-Chitobiosyldiphosphodolichol => (GlcNAc)2 (Man)1 (PP-Dol)1. GDP-D-mannose + N,N'-Chitobiosyldiphosphodolichol <=> GDP + G00003 (R05972, EC 2.4.1.142). Catalysed by beta-1,4-mannosyltransferase: 112240312, 121839580.
Step 4: (GlcNAc)2 (Man)1 (PP-Dol)1 => (GlcNAc)2 (Man)2 (PP-Dol)1. GDP-D-mannose + G00003 <=> GDP + G00004 (R05973, EC 2.4.1.132). Catalysed by alpha-1,3/alpha-1,6-mannosyltransferase: alg2 (112240345).
Step 5: (GlcNAc)2 (Man)2 (PP-Dol)1 => (GlcNAc)2 (Man)3 (PP-Dol)1. GDP-D-mannose + G00004 <=> GDP + G00005 (R06238, EC 2.4.1.257). Catalysed by alpha-1,3/alpha-1,6-mannosyltransferase: alg2.
Step 6: (GlcNAc)2 (Man)3 (PP-Dol)1 => (GlcNAc)2 (Man)4 (PP-Dol)1. G00005 + GDP-D-mannose <=> G10526 + GDP (R06127, EC 2.4.1.131). Catalysed by alpha-1,2-mannosyltransferase: 112239598, alg11 (112253922).
Step 7: (GlcNAc)2 (Man)4 (PP-Dol)1 => (GlcNAc)2 (Man)5 (PP-Dol)1. G10526 + GDP-D-mannose <=> G00006 + GDP (R06128, EC 2.4.1.131). Catalysed by alpha-1,2-mannosyltransferase: 112239598, alg11.
Step 8: (GlcNAc)2 (Man)5 (PP-Dol)1 => (GlcNAc)2 (Man)6 (PP-Dol)1. Dolichyl phosphate D-mannose + G00006 <=> Dolichyl phosphate + G10595 (R06258, EC 2.4.1.258). Catalysed by alpha-1,3-mannosyltransferase: alg3 (112226542), 112260872.
Step 9: (GlcNAc)2 (Man)6 (PP-Dol)1 => (GlcNAc)2 (Man)7 (PP-Dol)1. Dolichyl phosphate D-mannose + G10595 <=> Dolichyl phosphate + G10596 (R06259, EC 2.4.1.259). Catalysed by alpha-1,2-mannosyltransferase: alg9 (112228222).
Step 10: (GlcNAc)2 (Man)7 (PP-Dol)1 => (GlcNAc)2 (Man)8 (PP-Dol)1. Dolichyl phosphate D-mannose + G10596 <=> Dolichyl phosphate + G10597 (R06260, EC 2.4.1.260). Catalysed by alpha-1,6-mannosyltransferase: alg12 (112216768).
Step 11: (GlcNAc)2 (Man)8 (PP-Dol)1 => (GlcNAc)2 (Man)9 (PP-Dol)1. Dolichyl phosphate D-mannose + G10597 <=> Dolichyl phosphate + G00007 (R06261, EC 2.4.1.261). Catalysed by alpha-1,2-mannosyltransferase: alg9.
Step 12: From the substrate of step 1: Dolichyl phosphate => Dolichyl beta-D-glucosyl phosphate. UDP-glucose + Dolichyl phosphate <=> UDP + Dolichyl beta-D-glucosyl phosphate (R01005, EC 2.4.1.117). Catalysed by dolichyl-phosphate beta-glucosyltransferase: alg5 (112231455).
Step 13: Dolichyl beta-D-glucosyl phosphate + (GlcNAc)2 (Man)9 (PP-Dol)1 => (Glc)1 (GlcNAc)2 (Man)9 (PP-Dol)1. Dolichyl D-glucosyl phosphate + G00007 <=> Dolichyl phosphate + G10598 (R06262, EC 2.4.1.267). Catalysed by alpha-1,3-glucosyltransferase: alg6 (112251366).
Step 14: (Glc)1 (GlcNAc)2 (Man)9 (PP-Dol)1 => (Glc)2 (GlcNAc)2 (Man)9 (PP-Dol)1. Dolichyl D-glucosyl phosphate + G10598 <=> Dolichyl phosphate + G10599 (R06263, EC 2.4.1.265). Catalysed by alpha-1,3-glucosyltransferase: alg8 (112216714).
Step 15: (Glc)2 (GlcNAc)2 (Man)9 (PP-Dol)1 => (Glc)3 (GlcNAc)2 (Man)9 (PP-Dol)1. Dolichyl D-glucosyl phosphate + G10599 <=> Dolichyl phosphate + G00008 (R06264, EC 2.4.1.256). Catalysed by alpha-1,2-glucosyltransferase: 112214420, alg10 (112216782).

[N-glycan biosynthesis, complex type (module M00075, complete in this genome)]
Step 1: (GlcNAc)3 (Man)5 (Asn)1 => (GlcNAc)3 (Man)3 (Asn)1. G00013 + 2 H2O <=> G00014 + 2 alpha-D-Mannose (R05984, EC 3.2.1.114). Catalysed by alpha-mannosidase II: man2a1 (112214463), 112218991, 112252518, 112257442.
Step 2: (GlcNAc)3 (Man)3 (Asn)1 => (GlcNAc)4 (Man)3 (Asn)1. UDP-N-acetyl-D-glucosamine + G00014 <=> UDP + G00015 (R05985, EC 2.4.1.143). Catalysed by alpha-1,6-mannosyl-glycoprotein beta-1,2-N-acetylglucosaminyltransferase: 112217651, 112217850, 112250375, 112250545.
Step 3: (GlcNAc)4 (Man)3 (Asn)1 => (GlcNAc)5 (Man)3 (Asn)1. UDP-N-acetyl-D-glucosamine + G00015 <=> UDP + G00019 (R05986, EC 2.4.1.144). Catalysed by beta-1,4-mannosyl-glycoprotein beta-1,4-N-acetylglucosaminyltransferase: mgat3b (112236407), 112258491, 112258492.
Step 4: From the product of step 2: (GlcNAc)4 (Man)3 (Asn)1 => (GlcNAc)5 (Man)3 (Asn)1. UDP-N-acetyl-D-glucosamine + G00015 <=> UDP + G00020 (R05987, EC 2.4.1.145). Catalysed by alpha-1,3-mannosylglycoprotein beta-1,4-N-acetylglucosaminyltransferase A/B: 112220929, 112221032, 112225363, 112242142, 112255688, mgat4b (112256317).
Step 5: (GlcNAc)5 (Man)3 (Asn)1 => (GlcNAc)6 (Man)3 (Asn)1. UDP-N-acetyl-D-glucosamine + G00020 <=> UDP + G00021 (R05991, EC 2.4.1.155). Catalysed by alpha-1,3(6)-mannosylglycoprotein beta-1,6-N-acetyl-glucosaminyltransferase: 112253925, 112253994; mannosyl alpha-1,6-glycoprotein beta-1,6-N-acetyl-glucosaminyltransferase, isozyme B: 112230118, 112237970, 112245787, 112258878.
Step 6: (GlcNAc)6 (Man)3 (Asn)1 => (GlcNAc)7 (Man)3 (Asn)1. UDP-N-acetyl-D-glucosamine + G00021 <=> UDP + G00022 (R05992, EC 2.4.1.201). Catalysed by alpha-1,3-mannosylglycoprotein beta-1,4-N-acetylglucosaminyltransferase C: mgat4c (112218868), 112219151, 112221479, 112252660, 112253389.
Step 7: From the product of step 2: (GlcNAc)4 (Man)3 (Asn)1 => Core fucose. GDP-L-fucose + G00015 <=> GDP + Core fucose (R05988, EC 2.4.1.68). Catalysed by glycoprotein 6-alpha-L-fucosyltransferase: 112237275, 112250474, fut8a (112256877), 112262442.
Step 8: Core fucose => (Gal)2 (GlcNAc)4 (LFuc)1 (Man)3 (Asn)1. 2 UDP-D-galactose + Core fucose <=> 2 UDP + G00017 (R05989, EC 2.4.1.38). Catalysed by beta-1,4-galactosyltransferase 1: 112220987, 112231601, 112231848, 112245005, 112256274; beta-1,4-galactosyltransferase 2: b4galt2 (112226941), 112260467; beta-1,4-galactosyltransferase 3: b4galt3 (112229713), si:dkey-199f5.8 (112230385), 112231086.
Step 9: (Gal)2 (GlcNAc)4 (LFuc)1 (Man)3 (Asn)1 => DS 3. 2 CMP-N-acetylneuraminate + G00017 <=> 2 CMP + DS 3 (R05990, EC 2.4.3.1). Catalysed by beta-galactoside alpha-2,6-sialyltransferase (sialyltransferase 1): st6gal1 (112217143).

[N-glycan precursor trimming (module M00073, complete in this genome)]
Step 1: (Glc)3 (GlcNAc)2 (Man)9 (Asn)1 => (Glc)2 (GlcNAc)2 (Man)9 (Asn)1. H2O + G00009 <=> beta-D-Glucose + G00171 (R05979, EC 3.2.1.106). Catalysed by mannosyl-oligosaccharide glucosidase: 112231722.
Step 2: (Glc)2 (GlcNAc)2 (Man)9 (Asn)1 => (Glc)1 (GlcNAc)2 (Man)9 (Asn)1. H2O + G00171 <=> D-Glucose + G00010 (R05980, EC 3.2.1.207). Catalysed by mannosyl-oligosaccharide alpha-1,3-glucosidase: ganabb (112221157), 112231309, 112255935.
Step 3: (Glc)1 (GlcNAc)2 (Man)9 (Asn)1 => (GlcNAc)2 (Man)9 (Asn)1. H2O + G00010 <=> D-Glucose + G00011 (R05981, EC 3.2.1.207). Catalysed by mannosyl-oligosaccharide alpha-1,3-glucosidase: ganabb, 112231309, 112255935.
Step 4: (GlcNAc)2 (Man)9 (Asn)1 => (GlcNAc)2 (Man)8 (Asn)1. H2O + G00011 <=> D-Mannose + G10694 (R06722, EC 3.2.1.209). Catalysed by endoplasmic reticulum Man9GlcNAc2 1,2-alpha-mannosidase: 112232797, man1b1a (112234451), 112263106.
Step 5: (GlcNAc)2 (Man)8 (Asn)1 => (GlcNAc)2 (Man)5 (Asn)1. G10694 + 3 H2O <=> G00012 + 3 D-Mannose (R12479, EC 3.2.1.113). Catalysed by mannosyl-oligosaccharide alpha-1,2-mannosidase: 112217585, 112223054, 112225470, 112229547, 112231477, 112240759, 112250144.

[Further reactions]
(Glc)3 (GlcNAc)2 (Man)9 (PP-Dol)1 + Protein asparagine => Dolichyl diphosphate + (Glc)3 (GlcNAc)2 (Man)9 (Asn)1. Protein asparagine + G00008 <=> Dolichyl diphosphate + G00009 (R05976, EC 2.4.99.18). Catalysed by dolichyl-diphosphooligosaccharide---protein glycosyltransferase subunit 4: ost4 (112241703); dolichyl-diphosphooligosaccharide---protein glycosyltransferase: 112229967, 112245091, 112257821, 112264982, 121843941; dolichyl-diphosphooligosaccharide---protein glycosyltransferase subunit 1 (ribophorin I): 112219395, 112254415; dolichyl-diphosphooligosaccharide---protein glycosyltransferase subunit 2 (ribophorin II): 112220520, rpn2 (112254335); dolichyl-diphosphooligosaccharide---protein glycosyltransferase subunit DAD1/OST2: 112231032, 112251819; dolichyl-diphosphooligosaccharide---protein glycosyltransferase subunit DDOST/WBP1: ddost (112222014), 112232571; dolichyl-diphosphooligosaccharide---protein glycosyltransferase subunit MAGT1/TUSC3: 112236228, 112237579, tusc3 (112238483); oligosaccharyltransferase complex subunit OSTC: 112214481, 112260123; transmembrane protein 258: tmem258 (112221698), 112263149; dolichyl-diphosphooligosaccharide--protein glycosyltransferase subunit KCP2: 112237744, 112241015.
Dolichol => Dolichyl phosphate. CTP + Dolichol <=> CDP + Dolichyl phosphate (R01018, EC 2.7.1.108). Catalysed by dolichol kinase: dolk (112220263).
GDP-mannose + Dolichyl phosphate => Dolichyl phosphate D-mannose. GDP-mannose + Dolichyl phosphate <=> GDP + Dolichyl phosphate D-mannose (R01009, EC 2.4.1.83). Catalysed by dolichol-phosphate mannosyltransferase: dpm1 (112216003), 112222372; dolichol phosphate-mannose biosynthesis regulatory protein: dpm2 (112220089), 112230753; dolichol-phosphate mannosyltransferase subunit 3: 112229998.
(GlcNAc)2 (Man)5 (Asn)1 => (GlcNAc)3 (Man)5 (Asn)1. UDP-N-acetyl-D-glucosamine + G00012 <=> UDP + G00013 (R05983, EC 2.4.1.101). Catalysed by alpha-1,3-mannosyl-glycoprotein beta-1,2-N-acetylglucosaminyltransferase: 112229406, mgat1a (112230941), mgat1b (112264307).
Dolichyl diphosphate => Dolichyl phosphate. Dolichyl diphosphate + H2O <=> Dolichyl phosphate + Orthophosphate (R01004, EC 3.6.1.43). Catalysed by dolichyldiphosphatase: dolpp1 (112220108), 112230761.
Polyprenol => Dolichol. Dolichol + NADP+ <=> Polyprenol + NADPH + H+ (R12299, EC 1.3.1.94). Catalysed by 3-oxo-5-alpha-steroid 4-dehydrogenase 3 / polyprenol reductase: srd5a3 (112249150).
Polyprenol => ditrans,polycis-Polyprenal. Polyprenol + NAD+ <=> ditrans,polycis-Polyprenal + NADH + H+ (R13402, EC 1.1.1.441). Catalysed by polyprenol dehydrogenase [NAD(P)H]: 112253792, 112266544.
ditrans,polycis-Polyprenal => Dolichal. Dolichal + NADP+ <=> ditrans,polycis-Polyprenal + NADPH + H+ (R13444, EC 1.3.1.94). Catalysed by 3-oxo-5-alpha-steroid 4-dehydrogenase 3 / polyprenol reductase: srd5a3.
Dolichal => Dolichol. Dolichol + NADP+ <=> Dolichal + NADPH + H+ (R13403, EC 1.1.1.441). Catalysed by polyprenol dehydrogenase [NAD(P)H]: 112253792, 112266544.

[Interactions and regulation (reference wiring, genes placed by orthology)]
man1b1a/112232797 [MAN1B]/112263106 [MAN1B] is linked to 112217585 [MAN1A_C] group (112217585 [MAN1A_C], 112223054 [MAN1A_C], 112225470 [MAN1A_C], 112229547 [MAN1A_C], 112231477 [MAN1A_C], 112240759 [MAN1A_C], 112250144 [MAN1A_C]) (relation type not given).
112217585 [MAN1A_C] group is linked to mgat1a/mgat1b/112229406 [MGAT1] (relation type not given).

[Other genes on the map]
112225352: beta-galactoside alpha-2,6-sialyltransferase 2 isoform X1 [K00779; EC 2.4.3.1]
st6gal2a (112242254): beta-galactoside alpha-2,6-sialyltransferase 2 [K00779; EC 2.4.3.1]
112253842: beta-galactoside alpha-2,6-sialyltransferase 2 [K00779; EC 2.4.3.1]
112266493: beta-galactoside alpha-2,6-sialyltransferase 2 [K00779; EC 2.4.3.1]

[Compounds on the reference map, across all species]
GDP-mannose; Dolichyl phosphate; Dolichol; Dolichyl diphosphate; Dolichyl beta-D-glucosyl phosphate; Protein asparagine; Dolichyl phosphate D-mannose; Polyprenol; ditrans,polycis-Polyprenal; Dolichal; N-Acetyl-D-glucosaminyldiphosphodolichol; N,N'-Chitobiosyldiphosphodolichol; (GlcNAc)2 (Man)1 (PP-Dol)1; (GlcNAc)2 (Man)2 (PP-Dol)1; (GlcNAc)2 (Man)3 (PP-Dol)1; (GlcNAc)2 (Man)5 (PP-Dol)1; (GlcNAc)2 (Man)9 (PP-Dol)1; (Glc)3 (GlcNAc)2 (Man)9 (PP-Dol)1; (Glc)3 (GlcNAc)2 (Man)9 (Asn)1; (Glc)1 (GlcNAc)2 (Man)9 (Asn)1; (GlcNAc)2 (Man)9 (Asn)1; (GlcNAc)2 (Man)5 (Asn)1; (GlcNAc)3 (Man)5 (Asn)1; (GlcNAc)3 (Man)3 (Asn)1; (GlcNAc)4 (Man)3 (Asn)1; Core fucose; (Gal)2 (GlcNAc)4 (LFuc)1 (Man)3 (Asn)1; DS 3; (GlcNAc)5 (Man)3 (Asn)1; (GlcNAc)5 (Man)3 (Asn)1; (GlcNAc)6 (Man)3 (Asn)1; (GlcNAc)7 (Man)3 (Asn)1; (Glc)2 (GlcNAc)2 (Man)9 (Asn)1; (GlcNAc)2 (Man)4 (PP-Dol)1; (GlcNAc)2 (Man)6 (PP-Dol)1; (GlcNAc)2 (Man)7 (PP-Dol)1; (GlcNAc)2 (Man)8 (PP-Dol)1; (Glc)1 (GlcNAc)2 (Man)9 (PP-Dol)1; (Glc)2 (GlcNAc)2 (Man)9 (PP-Dol)1; (GlcNAc)2 (Man)8 (Asn)1

[Modules complete in this genome]
N-glycan precursor biosynthesis (M00055)
N-glycosylation by oligosaccharyltransferase (M00072)
N-glycan precursor trimming (M00073)
N-glycan biosynthesis, complex type (M00075)

[Related pathways]
Fructose and mannose metabolism; Other glycan degradation; Various types of N-glycan biosynthesis; Mannose type O-glycan biosynthesis; Amino sugar and nucleotide sugar metabolism; Glycosaminoglycan biosynthesis - keratan sulfate; Glycosylphosphatidylinositol (GPI)-anchor biosynthesis; Terpenoid backbone biosynthesis
